Protein homeostasis > ubiquitin-proteasome system > N-degron pathways > Arg/N-degron pathway > Arg/N-recognin activities > type-II-residues E3 ubiquitin ligase (PRT1)
Oryza brachyantha, MapMan bin assignment (PLAZA 5.0)

Identifier: 19.2.1.2.2.2
Parent bin: Protein homeostasis > ubiquitin-proteasome system > N-degron pathways > Arg/N-degron pathway > Arg/N-recognin activities

Genes assigned to this bin (3):
- OB12G25380
- LOC102714704 (E3 ubiquitin-protein ligase PRT1-like)
- OB12G25440
